Pathway: Monobactam biosynthesis - Micromonospora cathayae
KEGG pathway mcay00261
Organism: Micromonospora cathayae (Prokaryotes > Bacteria > Actinomycetota > Micromonospora)
The steps and any description are KEGG's general ones. This genome's genes are matched to them by orthology.
Only part of this genome's gene assignments is listed here.
Class: Metabolism > Biosynthesis of other secondary metabolites

Monobactams are beta-lactam antibiotics containing a monocyclic beta-lactam nucleus, which is structurally different from penicillin and cephalosporin core structures with another fused ring. This diagram shows biosynthesis of nocardicin A, a naturally occurring monobactam, via the pentapeptide formed by condensation of L-4-hydroxyphenylglycine (L-pHPG), L-arginine and L-serine. Other naturally occurring monobactams are also shown but the biosynthetic pathway is not yet fully characterized. Sulfazecin and other 3-aminomonobactamic acid derivatives are derived from serine or threonine, and tabtoxinine-beta-lactam is a phytotoxin. Aztreonam, a synthetic monobactam originally isolated as SQ 26,180 from Chromobacterium violaceum, is the first clinically used monobactam.

Reactions:
  Sulfate => Adenylyl sulfate. ATP + Sulfate <=> Diphosphate + Adenylyl sulfate (R00529, EC 2.7.7.4). Catalysed by sulfate adenylyltransferase subunit 1: cysN (PVK37_09805), cysN (PVK37_10285); sulfate adenylyltransferase subunit 2: cysD (PVK37_09800), cysD (PVK37_10280); sulfate adenylyltransferase: cysC (PVK37_01810).
  Pyruvate + L-Aspartate 4-semialdehyde => (2S,4S)-4-Hydroxy-2,3,4,5-tetrahydrodipicolinate. L-Aspartate 4-semialdehyde + Pyruvate <=> (2S,4S)-4-Hydroxy-2,3,4,5-tetrahydrodipicolinate + H2O (R10147, EC 4.3.3.7). Catalysed by 4-hydroxy-tetrahydrodipicolinate synthase: dapA (PVK37_14550).
  (2S,4S)-4-Hydroxy-2,3,4,5-tetrahydrodipicolinate => 2,3,4,5-Tetrahydrodipicolinate. 2,3,4,5-Tetrahydrodipicolinate + NAD+ + H2O <=> (2S,4S)-4-Hydroxy-2,3,4,5-tetrahydrodipicolinate + NADH + H+ (R04198, EC 1.17.1.8). Catalysed by 4-hydroxy-tetrahydrodipicolinate reductase: dapB (PVK37_14485).
  (2S,4S)-4-Hydroxy-2,3,4,5-tetrahydrodipicolinate => 2,3,4,5-Tetrahydrodipicolinate. 2,3,4,5-Tetrahydrodipicolinate + NADP+ + H2O <=> (2S,4S)-4-Hydroxy-2,3,4,5-tetrahydrodipicolinate + NADPH + H+ (R04199, EC 1.17.1.8). Catalysed by 4-hydroxy-tetrahydrodipicolinate reductase: dapB.
  3-(4-Hydroxyphenyl)pyruvate => (S)-4-Hydroxymandelate. 3-(4-Hydroxyphenyl)pyruvate + Oxygen <=> (S)-4-Hydroxymandelate + CO2 (R06632, EC 1.13.11.46). Catalysed by 4-hydroxymandelate synthase: hppD (PVK37_21320).
